Organism: Rattus norvegicus (translated from human by orthology)

Regulation collected from pathway and interaction resources:
Myc (Myc proto-oncogene protein) activates [this gene product] [SPIKE; PMID 17093053]
Ctnnb1 represses transcription of [this gene product] [TFactS; PMID 15592430]
Esr1 regulates transcription of [this gene product] [HTRIdb; PMID 18414489]
Binding partners, no direction known: Ppp2ca [HPRD, SPIKE; PMID 16169070]; Ppp2cal1 [HPRD, SPIKE; PMID 16169070]; Traf4 [HINT, IntAct; PMID 25910212, 25416956]

Target: Isyna1
Identifier: Q6AYK3
Protein name: Inositol-3-phosphate synthase 1